Homocysteine biosynthesis

Organism: Arachis ipaensis
Source: Plant Reactome R-AIP-1119450; GO: obsolete homocysteine biosynthetic process (GO:0071268)

Inferred computationally, by protein orthology, from the curated rice pathway; names of forms and residue numbers follow that pathway's proteins.

Part of: Amino acid biosynthesis

Steps:

Step 1. Homoserine O-acetyltransferase
Reaction: homoserine + Ac-CoA => O-acetyl-L-homoserine + CoA-SH
Location: cytosol
Enzyme or catalyst: Araip.G56Y8, homoserine O-acetyltransferase activity (EC 2.3.1.31)
Where:
  homoserine = L-homoserine
  Ac-CoA = acetyl-CoA(4-)
  CoA-SH = coenzyme A(4-)

Members (1): Araip.G56Y8